EMBL GEMs Pseudoruegeria sabulilitoris GJMS 35: Glycerophospholipid metabolism
Organism: Pseudoruegeria sabulilitoris GJMS 35
121 reactions and 17 genes.
The model file names no subsystems; reactions are grouped by the subsystem or pathway that their identifiers have in BiGG, VMH, KEGG or MetaCyc, so a group may be only a fragment of its pathway.

reaction | equation | compartment | EC | gene rule | PMID
2AGPEAT140: 2-acyl-glycerophospho-ethanolamine acyltransferase (n-C14:0) | 2-Acyl-sn-glycero-3-phosphoethanolamine (n-C14:0) + ATP + Tetradecanoate (n-C14:0) => AMP + Phosphatidylethanolamine (ditetradecanoyl, n-C14:0) + Diphosphate | cytosol | - | - | -
2AGPEAT161: 2-acyl-glycerophospho-ethanolamine acyltransferase (n-C16:1) | 2-Acyl-sn-glycero-3-phosphoethanolamine (n-C16:1) + ATP + Hexadecenoate (n-C16:1) => AMP + Phosphatidylethanolamine (dihexadec-9enoyl, n-C16:1) + Diphosphate | cytosol | - | - | -
2AGPEAT181: 2-acyl-glycerophospho-ethanolamine acyltransferase (n-C18:1) | 2-Acyl-sn-glycero-3-phosphoethanolamine (n-C18:1) + ATP + Octadecenoate (n-C18:1) => AMP + Phosphatidylethanolamine (dioctadec-11-enoyl, n-C18:1) + Diphosphate | cytosol | - | - | -
ACPPAT120: Acyl-(acyl carrier protein):phosphate acyltransferase (C12:0) | Dodecanoyl-ACP (n-C12:0ACP) + H+ + Phosphate => Acyl carrier protein + Dodecanoly-phosphate (n-C12:0) | cytosol | - | WP_068309343.1 or (WP_068309229.1 and WP_068309343.1) | -
APG3PAT120: Acyl-phosphate:glycerol-3-phosphate acyltransferase (C12:0) | Dodecanoly-phosphate (n-C12:0) + Glycerol 3-phosphate => 1-dodecanoyl-sn-glycerol 3-phosphate + H+ + Phosphate | cytosol | - | WP_068314029.1 | -
AGPAT120: 1-tetradecanoyl-sn-glycerol 3-phosphate O-acyltransferase (n-C12:0) | 1-dodecanoyl-sn-glycerol 3-phosphate + Dodecanoyl-ACP (n-C12:0ACP) => Acyl carrier protein + 1,2-didodecanoyl-sn-glycerol 3-phosphate | cytosol | 2.3.1.51 | WP_082739170.1 | -
DASYN120: CDP-diacylglycerol synthetase (n-C12:0) | CTP + H+ + 1,2-didodecanoyl-sn-glycerol 3-phosphate => CDP-1,2-didodecanoylglycerol + Diphosphate | cytosol | 2.7.7.41 | - | -
PGSA120: Phosphatidylglycerol synthase (n-C12:0) | CDP-1,2-didodecanoylglycerol + Glycerol 3-phosphate => CMP + H+ + Phosphatidylglycerophosphate (didodecanoyl, n-C12:0) | cytosol | 2.7.8.5 | WP_068314064.1 | -
PGPP120: Phosphatidylglycerol phosphate phosphatase (n-C14:0) | H2O + Phosphatidylglycerophosphate (didodecanoyl, n-C12:0) => Phosphatidylglycerol (didodecanoyl, n-C12:0) + Phosphate | cytosol | 3.1.3.27 | WP_068309797.1 | -
PSSA120: Phosphatidylserine syntase (n-C12:0) | CDP-1,2-didodecanoylglycerol + L-Serine => CMP + H+ + Phosphatidylserine (didodecanoyl, n-C12:0) | cytosol | 2.7.8.8 | - | -
PSD120: Phosphatidylserine decarboxylase (n-C12:0) | H+ + Phosphatidylserine (didodecanoyl, n-C12:0) => CO2 + Phosphatidylethanolamine (didodecanoyl, n-C12:0) | cytosol | 4.1.1.65 | - | -
ACPPAT140: Acyl-(acyl carrier protein):phosphate acyltransferase (C14:0) | H+ + Myristoyl-ACP (n-C14:0ACP) + Phosphate => Acyl carrier protein + Tetradecanoyl-phosphate (n-C14:0) | cytosol | - | WP_068309343.1 or (WP_068309229.1 and WP_068309343.1) | -
APG3PAT140: Acyl-phosphate:glycerol-3-phosphate acyltransferase (C14:0) | Glycerol 3-phosphate + Tetradecanoyl-phosphate (n-C14:0) => 1-tetradecanoyl-sn-glycerol 3-phosphate + H+ + Phosphate | cytosol | - | WP_068314029.1 | -
AGPAT140: 1-tetradecanoyl-sn-glycerol 3-phosphate O-acyltransferase (n-C14:0) | 1-tetradecanoyl-sn-glycerol 3-phosphate + Myristoyl-ACP (n-C14:0ACP) => Acyl carrier protein + 1,2-ditetradecanoyl-sn-glycerol 3-phosphate | cytosol | 2.3.1.51 | WP_082739170.1 | -
DASYN140: CDP-diacylglycerol synthetase (n-C14:0) | CTP + H+ + 1,2-ditetradecanoyl-sn-glycerol 3-phosphate => CDP-1,2-ditetradecanoylglycerol + Diphosphate | cytosol | 2.7.7.41 | - | -
PGSA140: Phosphatidylglycerol synthase (n-C14:0) | CDP-1,2-ditetradecanoylglycerol + Glycerol 3-phosphate => CMP + H+ + Phosphatidylglycerophosphate (ditetradecanoyl, n-C14:0) | cytosol | - | WP_068314064.1 | -
PGPP140: Phosphatidylglycerol phosphate phosphatase (n-C14:0) | H2O + Phosphatidylglycerophosphate (ditetradecanoyl, n-C14:0) => Phosphatidylglycerol (ditetradecanoyl, n-C14:0) + Phosphate | cytosol | - | WP_068309797.1 | -
ACPPAT141: Acyl-(acyl carrier protein):phosphate acyltransferase (C14:1) | H+ + Phosphate + Cis-tetradec-7-enoyl-[acyl-carrier protein] (n-C14:1) => Acyl carrier protein + Tetradecanoyl-phosphate (n-C14:1) | cytosol | - | WP_068309343.1 or (WP_068309229.1 and WP_068309343.1) | -
APG3PAT141: Acyl-phosphate:glycerol-3-phosphate acyltransferase (C14:1) | Glycerol 3-phosphate + Tetradecanoyl-phosphate (n-C14:1) => 1-tetradec-7-enoyl-sn-glycerol 3-phosphate + H+ + Phosphate | cytosol | - | WP_068314029.1 | -
AGPAT141: 1-tetradec-7-enoyl-sn-glycerol 3-phosphate O-acyltransferase (n-C14:1) | 1-tetradec-7-enoyl-sn-glycerol 3-phosphate + Cis-tetradec-7-enoyl-[acyl-carrier protein] (n-C14:1) => Acyl carrier protein + 1,2-ditetradec-7-enoyl-sn-glycerol 3-phosphate | cytosol | 2.3.1.51 | WP_082739170.1 | -
DASYN141: CDP-diacylglycerol synthetase (n-C14:1) | CTP + H+ + 1,2-ditetradec-7-enoyl-sn-glycerol 3-phosphate => CDP-1,2-ditetradec-7-enoylglycerol + Diphosphate | cytosol | 2.7.7.41 | - | -
PGSA141: Phosphatidylglycerol synthase (n-C14:1) | CDP-1,2-ditetradec-7-enoylglycerol + Glycerol 3-phosphate => CMP + H+ + Phosphatidylglycerophosphate (ditetradec-7-enoyl, n-C14:1) | cytosol | - | WP_068314064.1 | -
PGPP141: Phosphatidylglycerol phosphate phosphatase (n-C14:1) | H2O + Phosphatidylglycerophosphate (ditetradec-7-enoyl, n-C14:1) => Phosphatidylglycerol (ditetradec-7-enoyl, n-C14:1) + Phosphate | cytosol | - | WP_068309797.1 | -
ACPPAT160: Acyl-(acyl carrier protein):phosphate acyltransferase (C16:0) | H+ + Palmitoyl-ACP (n-C16:0ACP) + Phosphate => Acyl carrier protein + Hexadecanoyl-phosphate (n-C16:0) | cytosol | - | WP_068309343.1 or (WP_068309229.1 and WP_068309343.1) | -
APG3PAT160: Acyl-phosphate:glycerol-3-phosphate acyltransferase (C16:0) | Glycerol 3-phosphate + Hexadecanoyl-phosphate (n-C16:0) => 1-hexadecanoyl-sn-glycerol 3-phosphate + H+ + Phosphate | cytosol | - | WP_068314029.1 | -
AGPAT160: 1-hexadecanoyl-sn-glycerol 3-phosphate O-acyltransferase (n-C16:0) | 1-hexadecanoyl-sn-glycerol 3-phosphate + Palmitoyl-ACP (n-C16:0ACP) => Acyl carrier protein + 1,2-dihexadecanoyl-sn-glycerol 3-phosphate | cytosol | 2.3.1.51 | WP_082739170.1 | -
DASYN160: CDP-diacylglycerol synthetase (n-C16:0) | CTP + H+ + 1,2-dihexadecanoyl-sn-glycerol 3-phosphate => CDP-1,2-dihexadecanoylglycerol + Diphosphate | cytosol | 2.7.7.41 | - | -
PGSA160: Phosphatidylglycerol synthase (n-C16:0) | CDP-1,2-dihexadecanoylglycerol + Glycerol 3-phosphate => CMP + H+ + Phosphatidylglycerophosphate (dihexadecanoyl, n-C16:0) | cytosol | 2.7.8.5 | WP_068314064.1 | -
PGPP160: Phosphatidylglycerol phosphate phosphatase (n-C16:0) | H2O + Phosphatidylglycerophosphate (dihexadecanoyl, n-C16:0) => Phosphatidylglycerol (dihexadecanoyl, n-C16:0) + Phosphate | cytosol | 3.1.3.27 | WP_068309797.1 | -
PSSA160: Phosphatidylserine syntase (n-C16:0) | CDP-1,2-dihexadecanoylglycerol + L-Serine => CMP + H+ + Phosphatidylserine (dihexadecanoyl, n-C16:0) | cytosol | 2.7.8.8 | WP_068314727.1 | -
PSD160: Phosphatidylserine decarboxylase (n-C16:0) | H+ + Phosphatidylserine (dihexadecanoyl, n-C16:0) => CO2 + Phosphatidylethanolamine (dihexadecanoyl, n-C16:0) | cytosol | 4.1.1.65 | WP_068314725.1 | -
ACPPAT161: Acyl-(acyl carrier protein):phosphate acyltransferase (C16:1) | H+ + Cis-hexadec-9-enoyl-[acyl-carrier protein] (n-C16:1) + Phosphate => Acyl carrier protein + Hexadecanoyl-phosphate (n-C16:1) | cytosol | - | WP_068309343.1 or (WP_068309229.1 and WP_068309343.1) | -
APG3PAT161: Acyl-phosphate:glycerol-3-phosphate acyltransferase (C16:1) | Glycerol 3-phosphate + Hexadecanoyl-phosphate (n-C16:1) => 1-hexadec-9-enoyl-sn-glycerol 3-phosphate + H+ + Phosphate | cytosol | - | WP_068314029.1 | -
AGPAT161: 1-hexadec-7-enoyl-sn-glycerol 3-phosphate O-acyltransferase (n-C16:1) | 1-hexadec-9-enoyl-sn-glycerol 3-phosphate + Cis-hexadec-9-enoyl-[acyl-carrier protein] (n-C16:1) => Acyl carrier protein + 1,2-dihexadec-9-enoyl-sn-glycerol 3-phosphate | cytosol | 2.3.1.51 | WP_082739170.1 | -
DASYN161: CDP-diacylglycerol synthetase (n-C16:1) | CTP + H+ + 1,2-dihexadec-9-enoyl-sn-glycerol 3-phosphate => CDP-1,2-dihexadec-9-enoylglycerol + Diphosphate | cytosol | 2.7.7.41 | - | -
PGSA161: Phosphatidylglycerol synthase (n-C16:1) | CDP-1,2-dihexadec-9-enoylglycerol + Glycerol 3-phosphate => CMP + H+ + Phosphatidylglycerophosphate (dihexadec-9-enoyl, n-C16:1) | cytosol | 2.7.8.5 | WP_068314064.1 | -
PGPP161: Phosphatidylglycerol phosphate phosphatase (n-C16:1) | H2O + Phosphatidylglycerophosphate (dihexadec-9-enoyl, n-C16:1) => Phosphatidylglycerol (dihexadec-9-enoyl, n-C16:1) + Phosphate | cytosol | 3.1.3.27 | WP_068309797.1 | -
ACPPAT180: Acyl-(acyl carrier protein):phosphate acyltransferase (C18:0) | H+ + Octadecanoyl-ACP (n-C18:0ACP) + Phosphate => Acyl carrier protein + Octadecanoyl-phosphate (n-C18:0) | cytosol | - | WP_068309343.1 or (WP_068309229.1 and WP_068309343.1) | -
APG3PAT180: Acyl-phosphate:glycerol-3-phosphate acyltransferase (C18:0) | Glycerol 3-phosphate + Octadecanoyl-phosphate (n-C18:0) => 1-octadecanoyl-sn-glycerol 3-phosphate + H+ + Phosphate | cytosol | - | WP_068314029.1 | -
AGPAT180: 1-octadecanoyl-sn-glycerol 3-phosphate O-acyltransferase (n-C18:0) | 1-octadecanoyl-sn-glycerol 3-phosphate + Octadecanoyl-ACP (n-C18:0ACP) => Acyl carrier protein + 1,2-dioctadecanoyl-sn-glycerol 3-phosphate | cytosol | 2.3.1.51 | WP_082739170.1 | -
DASYN180: CDP-diacylglycerol synthetase (n-C18:0) | CTP + H+ + 1,2-dioctadecanoyl-sn-glycerol 3-phosphate => CDP-1,2-dioctadecanoylglycerol + Diphosphate | cytosol | 2.7.7.41 | - | -
PGSA180: Phosphatidylglycerol synthase (n-C18:0) | CDP-1,2-dioctadecanoylglycerol + Glycerol 3-phosphate => CMP + H+ + Phosphatidylglycerophosphate (dioctadecanoyl, n-C18:0) | cytosol | 2.7.8.5 | WP_068314064.1 | -
PGPP180: Phosphatidylglycerol phosphate phosphatase (n-C18:0) | H2O + Phosphatidylglycerophosphate (dioctadecanoyl, n-C18:0) => Phosphatidylglycerol (dioctadecanoyl, n-C18:0) + Phosphate | cytosol | 3.1.3.27 | WP_068309797.1 | -
PSSA180: Phosphatidylserine syntase (n-C18:0) | CDP-1,2-dioctadecanoylglycerol + L-Serine => CMP + H+ + Phosphatidylserine (dioctadecanoyl, n-C18:0) | cytosol | 2.7.8.8 | WP_068314727.1 | -
PSD180: Phosphatidylserine decarboxylase (n-C18:0) | H+ + Phosphatidylserine (dioctadecanoyl, n-C18:0) => CO2 + Phosphatidylethanolamine (dioctadecanoyl, n-C18:0) | cytosol | 4.1.1.65 | WP_068314725.1 | -
ACPPAT181: Acyl-(acyl carrier protein):phosphate acyltransferase (C18:1) | H+ + Cis-octadec-11-enoyl-[acyl-carrier protein] (n-C18:1) + Phosphate => Acyl carrier protein + Octadecanoyl-phosphate (n-C18:1) | cytosol | - | WP_068309343.1 or (WP_068309229.1 and WP_068309343.1) | -
APG3PAT181: Acyl-phosphate:glycerol-3-phosphate acyltransferase (C18:1) | Glycerol 3-phosphate + Octadecanoyl-phosphate (n-C18:1) => 1-octadec-11-enoyl-sn-glycerol 3-phosphate + H+ + Phosphate | cytosol | - | WP_068314029.1 | -
AGPAT181: 1-octadec-7-enoyl-sn-glycerol 3-phosphate O-acyltransferase (n-C18:1) | 1-octadec-11-enoyl-sn-glycerol 3-phosphate + Cis-octadec-11-enoyl-[acyl-carrier protein] (n-C18:1) => Acyl carrier protein + 1,2-dioctadec-11-enoyl-sn-glycerol 3-phosphate | cytosol | 2.3.1.51 | WP_082739170.1 | -
DASYN181: CDP-diacylglycerol synthetase (n-C18:1) | CTP + H+ + 1,2-dioctadec-11-enoyl-sn-glycerol 3-phosphate => CDP-1,2-dioctadec-11-enoylglycerol + Diphosphate | cytosol | 2.7.7.41 | - | -
PGSA181: Phosphatidylglycerol synthase (n-C18:1) | CDP-1,2-dioctadec-11-enoylglycerol + Glycerol 3-phosphate => CMP + H+ + Phosphatidylglycerophosphate (dioctadec-11-enoyl, n-C18:1) | cytosol | 2.7.8.5 | WP_068314064.1 | -
PGPP181: Phosphatidylglycerol phosphate phosphatase (n-C18:1) | H2O + Phosphatidylglycerophosphate (dioctadec-11-enoyl, n-C18:1) => Phosphatidylglycerol (dioctadec-11-enoyl, n-C18:1) + Phosphate | cytosol | 3.1.3.27 | WP_068309797.1 | -
GPDDA1: Glycerophosphodiester phosphodiesterase (Glycerophosphocholine) | Sn-Glycero-3-phosphocholine + H2O => Choline + Glycerol 3-phosphate + H+ | cytosol | 3.1.4.46 | WP_068310440.1 or WP_068313187.1 or WP_082739195.1 | -
G3PD1: Glycerol-3-phosphate dehydrogenase (NAD) | Glycerol 3-phosphate + Nicotinamide adenine dinucleotide <=> Dihydroxyacetone phosphate + H+ + Nicotinamide adenine dinucleotide - reduced | cytosol | 1.1.1.94 | WP_068316170.1 or WP_082738914.1 | -
G3PD2_1: Glycerol-3-phosphate dehydrogenase (NADP) | Dihydroxyacetone phosphate + H+ + Nicotinamide adenine dinucleotide phosphate - reduced => Glycerol 3-phosphate + Nicotinamide adenine dinucleotide phosphate | cytosol | 1.1.1.94 | WP_082738914.1 | -
GPDDA1pp: Glycerophosphodiester phosphodiesterase (Glycerophosphocholine) | Sn-Glycero-3-phosphocholine + H2O => Choline + Glycerol 3-phosphate + H+ | periplasm | 3.1.4.46 | WP_068310440.1 | -
GPDDA2: Glycerophosphodiester phosphodiesterase (Glycerophosphoethanolamine) | Sn-Glycero-3-phosphoethanolamine + H2O => Ethanolamine + Glycerol 3-phosphate + H+ | cytosol | 3.1.4.46 | WP_068310440.1 or WP_068313187.1 or WP_082739195.1 | -
GPDDA3: Glycerophosphodiester phosphodiesterase (Glycerophosphoserine) | Glycerophosphoserine + H2O => Glycerol 3-phosphate + H+ + L-Serine | cytosol | 3.1.4.46 | WP_068310440.1 or WP_068313187.1 or WP_082739195.1 | -
GPDDA3pp: Glycerophosphodiester phosphodiesterase (Glycerophosphoserine) | Glycerophosphoserine + H2O => Glycerol 3-phosphate + H+ + L-Serine | periplasm | 3.1.4.46 | WP_068310440.1 | -
GPDDA4: Glycerophosphodiester phosphodiesterase (Glycerophosphoglycerol) | Glycerophosphoglycerol + H2O => Glycerol + Glycerol 3-phosphate + H+ | cytosol | 3.1.4.46 | WP_068310440.1 or WP_068313187.1 or WP_082739195.1 | -
GPDDA5: Glycerophosphodiester phosphodiesterase (Glycerophosphoinositol) | Sn-Glycero-3-phospho-1-inositol + H2O => Glycerol 3-phosphate + H+ + Myo-Inositol | cytosol | 3.1.4.44 | WP_068310440.1 or WP_068313187.1 or WP_082739195.1 | -
GPDDA5pp: Glycerophosphodiester phosphodiesterase (Glycerophosphoinositol) | Sn-Glycero-3-phospho-1-inositol + H2O => Glycerol 3-phosphate + H+ + Myo-Inositol | periplasm | 3.1.4.44 | WP_068310440.1 | -
PGPP120pp: Phosphatidylglycerol phosphate phosphatase (periplasm, n-C14:0) | H2O + Phosphatidylglycerophosphate (didodecanoyl, n-C12:0) => Phosphatidylglycerol (didodecanoyl, n-C12:0) + Phosphate | periplasm | 3.1.3.27 | WP_068309797.1 | -
CLPNS120pp: Cardiolipin synthase (periplasmic, n-C12:0) | 2 Phosphatidylglycerol (didodecanoyl, n-C12:0) <=> Cardiolipin (tetradodecanoyl, n-C12:0) + Glycerol | periplasm | - | WP_068310340.1 or WP_068315184.1 or WP_068317375.1 | -
CLPNH120pp: Cardiolipin hydrolase (periplasm, n-C12:0) | Cardiolipin (tetradodecanoyl, n-C12:0) + H2O => H+ + 1,2-didodecanoyl-sn-glycerol 3-phosphate + Phosphatidylglycerol (didodecanoyl, n-C12:0) | periplasm | - | - | -
PLIPA2A120pp: Phospholipase A2 (phosphatidate, n-C12:0) (periplasm) | H2O + 1,2-didodecanoyl-sn-glycerol 3-phosphate => 1-dodecanoyl-sn-glycerol 3-phosphate + Dodecanoate (n-C12:0) + H+ | periplasm | 3.1.1.4 | - | -
LPLIPAL1A120pp: Lysophospholipase L1 (2-acylglycerophosphotidate, n-C12:0) (periplasm) | 1-dodecanoyl-sn-glycerol 3-phosphate + H2O => Dodecanoate (n-C12:0) + Glycerol 3-phosphate + H+ | periplasm | 3.1.1.5 | WP_068315264.1 | -
PLIPA2G120pp: Phospholipase A2 (phosphatidylglycerol, n-C12:0) (periplasm) | H2O + Phosphatidylglycerol (didodecanoyl, n-C12:0) => 1-Acyl-sn-glycero-3-phosphoglycerol (n-C12:0) + Dodecanoate (n-C12:0) + H+ | periplasm | - | - | -
LPLIPAL1G120pp: Lysophospholipase L1 (2-acylglycerophosphoglycerol, n-C12:0) (periplasm) | 1-Acyl-sn-glycero-3-phosphoglycerol (n-C12:0) + H2O => Dodecanoate (n-C12:0) + Glycerophosphoglycerol + H+ | periplasm | - | WP_068315264.1 | -
GPDDA4pp: Glycerophosphodiester phosphodiesterase (Glycerophosphoglycerol) | Glycerophosphoglycerol + H2O => Glycerol + Glycerol 3-phosphate + H+ | periplasm | 3.1.4.46 | WP_068310440.1 | -
CLPNS140pp: Cardiolipin synthase (periplasmic, n-C14:0) | 2 Phosphatidylglycerol (ditetradecanoyl, n-C14:0) <=> Cardiolipin (tetratetradecanoyl, n-C14:0) + Glycerol | periplasm | - | WP_068315184.1 or WP_068317375.1 | -
CLPNH140pp: Cardiolipin hydrolase (periplasm, n-C14:0) | Cardiolipin (tetratetradecanoyl, n-C14:0) + H2O => H+ + 1,2-ditetradecanoyl-sn-glycerol 3-phosphate + Phosphatidylglycerol (ditetradecanoyl, n-C14:0) | periplasm | - | - | -
PLIPA2A140pp: Phospholipase A2 (phosphatidate, n-C14:0) (periplasm) | H2O + 1,2-ditetradecanoyl-sn-glycerol 3-phosphate => 1-tetradecanoyl-sn-glycerol 3-phosphate + H+ + Tetradecanoate (n-C14:0) | periplasm | 3.1.1.4 | - | -
LPLIPAL1A140pp: Lysophospholipase L1 (2-acylglycerophosphotidate, n-C14:0) (periplasm) | 1-tetradecanoyl-sn-glycerol 3-phosphate + H2O => Glycerol 3-phosphate + H+ + Tetradecanoate (n-C14:0) | periplasm | 3.1.1.5 | WP_068315264.1 | -
PLIPA2G140pp: Phospholipase A2 (phosphatidylglycerol, n-C14:0) (periplasm) | H2O + Phosphatidylglycerol (ditetradecanoyl, n-C14:0) => 1-Acyl-sn-glycero-3-phosphoglycerol (n-C14:0) + H+ + Tetradecanoate (n-C14:0) | periplasm | - | - | -
LPLIPAL1G140pp: Lysophospholipase L1 (2-acylglycerophosphoglycerol, n-C14:0) (periplasm) | 1-Acyl-sn-glycero-3-phosphoglycerol (n-C14:0) + H2O => Glycerophosphoglycerol + H+ + Tetradecanoate (n-C14:0) | periplasm | - | WP_068315264.1 | -
CLPNS141pp: Cardiolipin synthase (periplasmic, n-C14:1) | 2 Phosphatidylglycerol (ditetradec-7-enoyl, n-C14:1) <=> Cardiolipin (tetratetradec-7-enoyl, n-C14:1) + Glycerol | periplasm | - | WP_068315184.1 or WP_068317375.1 | -
CLPNH141pp: Cardiolipin hydrolase (periplasm, n-C14:1) | Cardiolipin (tetratetradec-7-enoyl, n-C14:1) + H2O => H+ + 1,2-ditetradec-7-enoyl-sn-glycerol 3-phosphate + Phosphatidylglycerol (ditetradec-7-enoyl, n-C14:1) | periplasm | - | - | -
PLIPA2A141pp: Phospholipase A2 (phosphatidate, n-C14:1) (periplasm) | H2O + 1,2-ditetradec-7-enoyl-sn-glycerol 3-phosphate => 1-tetradec-7-enoyl-sn-glycerol 3-phosphate + H+ + Tetradecenoate (n-C14:1) | periplasm | 3.1.1.4 | - | -
LPLIPAL1A141pp: Lysophospholipase L1 (2-acylglycerophosphotidate, n-C14:1) (periplasm) | 1-tetradec-7-enoyl-sn-glycerol 3-phosphate + H2O => Glycerol 3-phosphate + H+ + Tetradecenoate (n-C14:1) | periplasm | 3.1.1.5 | WP_068315264.1 | -
PLIPA2G141pp: Phospholipase A2 (phosphatidylglycerol, n-C14:1) (periplasm) | H2O + Phosphatidylglycerol (ditetradec-7-enoyl, n-C14:1) => 1-Acyl-sn-glycero-3-phosphoglycerol (n-C14:1) + H+ + Tetradecenoate (n-C14:1) | periplasm | - | - | -
LPLIPAL1G141pp: Lysophospholipase L1 (2-acylglycerophosphoglycerol, n-C14:1) (periplasm) | 1-Acyl-sn-glycero-3-phosphoglycerol (n-C14:1) + H2O => Glycerophosphoglycerol + H+ + Tetradecenoate (n-C14:1) | periplasm | - | WP_068315264.1 | -
CLPNS160pp: Cardiolipin synthase (periplasmic, n-C16:0) | 2 Phosphatidylglycerol (dihexadecanoyl, n-C16:0) <=> Cardiolipin (tetrahexadecanoyl, n-C16:0) + Glycerol | periplasm | - | WP_068310340.1 or WP_068315184.1 or WP_068317375.1 | -
CLPNH160pp: Cardiolipin hydrolase (periplasm, n-C16:0) | Cardiolipin (tetrahexadecanoyl, n-C16:0) + H2O => H+ + 1,2-dihexadecanoyl-sn-glycerol 3-phosphate + Phosphatidylglycerol (dihexadecanoyl, n-C16:0) | periplasm | - | - | -
PLIPA2A160pp: Phospholipase A2 (phosphatidate, n-C16:0) (periplasm) | H2O + 1,2-dihexadecanoyl-sn-glycerol 3-phosphate => 1-hexadecanoyl-sn-glycerol 3-phosphate + H+ + Hexadecanoate (n-C16:0) | periplasm | 3.1.1.4 | - | -
LPLIPAL1A160pp: Lysophospholipase L1 (2-acylglycerophosphotidate, n-C16:0) (periplasm) | 1-hexadecanoyl-sn-glycerol 3-phosphate + H2O => Glycerol 3-phosphate + H+ + Hexadecanoate (n-C16:0) | periplasm | 3.1.1.5 | WP_068315264.1 | -
PLIPA2G160pp: Phospholipase A2 (phosphatidylglycerol, n-C16:0) (periplasm) | H2O + Phosphatidylglycerol (dihexadecanoyl, n-C16:0) => 1-Acyl-sn-glycero-3-phosphoglycerol (n-C16:0) + H+ + Hexadecanoate (n-C16:0) | periplasm | - | - | -
LPLIPAL1G160pp: Lysophospholipase L1 (2-acylglycerophosphoglycerol, n-C16:0) (periplasm) | 1-Acyl-sn-glycero-3-phosphoglycerol (n-C16:0) + H2O => Glycerophosphoglycerol + H+ + Hexadecanoate (n-C16:0) | periplasm | - | WP_068315264.1 | -
CLPNS161pp: Cardiolipin synthase (periplasmic, n-C16:1) | 2 Phosphatidylglycerol (dihexadec-9-enoyl, n-C16:1) <=> Cardiolipin (tetrahexadec-9-enoyl, n-C16:1) + Glycerol | periplasm | - | WP_068310340.1 or WP_068315184.1 or WP_068317375.1 | -
CLPNH161pp: Cardiolipin hydrolase (periplasm, n-C16:1) | Cardiolipin (tetrahexadec-9-enoyl, n-C16:1) + H2O => H+ + 1,2-dihexadec-9-enoyl-sn-glycerol 3-phosphate + Phosphatidylglycerol (dihexadec-9-enoyl, n-C16:1) | periplasm | - | - | -
PLIPA2A161pp: Phospholipase A2 (phosphatidate, n-C16:1) (periplasm) | H2O + 1,2-dihexadec-9-enoyl-sn-glycerol 3-phosphate => 1-hexadec-9-enoyl-sn-glycerol 3-phosphate + H+ + Hexadecenoate (n-C16:1) | periplasm | - | - | -
LPLIPAL1A161pp: Lysophospholipase L1 (2-acylglycerophosphotidate, n-C16:1) (periplasm) | 1-hexadec-9-enoyl-sn-glycerol 3-phosphate + H2O => Glycerol 3-phosphate + H+ + Hexadecenoate (n-C16:1) | periplasm | - | WP_068315264.1 | -
PLIPA2G161pp: Phospholipase A2 (phosphatidylglycerol, n-C16:1) (periplasm) | H2O + Phosphatidylglycerol (dihexadec-9-enoyl, n-C16:1) => 1-Acyl-sn-glycero-3-phosphoglycerol (n-C16:1) + H+ + Hexadecenoate (n-C16:1) | periplasm | - | - | -
LPLIPAL1G161pp: Lysophospholipase L1 (2-acylglycerophosphoglycerol, n-C16:1) (periplasm) | 1-Acyl-sn-glycero-3-phosphoglycerol (n-C16:1) + H2O => Glycerophosphoglycerol + H+ + Hexadecenoate (n-C16:1) | periplasm | - | WP_068315264.1 | -
CLPNS180pp: Cardiolipin synthase (periplasmic, n-C18:0) | 2 Phosphatidylglycerol (dioctadecanoyl, n-C18:0) <=> Cardiolipin (tetraoctadecanoyl, n-C18:0) + Glycerol | periplasm | - | WP_068310340.1 or WP_068315184.1 or WP_068317375.1 | -
CLPNH180pp: Cardiolipin hydrolase (periplasm, n-C18:0) | Cardiolipin (tetraoctadecanoyl, n-C18:0) + H2O => H+ + 1,2-dioctadecanoyl-sn-glycerol 3-phosphate + Phosphatidylglycerol (dioctadecanoyl, n-C18:0) | periplasm | - | - | -
PLIPA2A180pp: Phospholipase A2 (phosphatidate, n-C18:0) (periplasm) | H2O + 1,2-dioctadecanoyl-sn-glycerol 3-phosphate => 1-octadecanoyl-sn-glycerol 3-phosphate + H+ + Octadecanoate (n-C18:0) | periplasm | 3.1.1.4 | - | -
LPLIPAL1A180pp: Lysophospholipase L1 (2-acylglycerophosphotidate, n-C18:0) (periplasm) | 1-octadecanoyl-sn-glycerol 3-phosphate + H2O => Glycerol 3-phosphate + H+ + Octadecanoate (n-C18:0) | periplasm | 3.1.1.5 | WP_068315264.1 | -
PLIPA2G180pp: Phospholipase A2 (phosphatidylglycerol, n-C18:0) (periplasm) | H2O + Phosphatidylglycerol (dioctadecanoyl, n-C18:0) => 1-Acyl-sn-glycero-3-phosphoglycerol (n-C18:0) + H+ + Octadecanoate (n-C18:0) | periplasm | - | - | -
LPLIPAL1G180pp: Lysophospholipase L1 (2-acylglycerophosphoglycerol, n-C18:0) (periplasm) | 1-Acyl-sn-glycero-3-phosphoglycerol (n-C18:0) + H2O => Glycerophosphoglycerol + H+ + Octadecanoate (n-C18:0) | periplasm | - | WP_068315264.1 | -
CLPNS181pp: Cardiolipin synthase (periplasmic, n-C18:1) | 2 Phosphatidylglycerol (dioctadec-11-enoyl, n-C18:1) <=> Cardiolipin (tetraoctadec-11-enoyl, n-C18:1) + Glycerol | periplasm | - | WP_068310340.1 or WP_068315184.1 or WP_068317375.1 | -
CLPNH181pp: Cardiolipin hydrolase (periplasm, n-C18:1) | Cardiolipin (tetraoctadec-11-enoyl, n-C18:1) + H2O => H+ + 1,2-dioctadec-11-enoyl-sn-glycerol 3-phosphate + Phosphatidylglycerol (dioctadec-11-enoyl, n-C18:1) | periplasm | - | - | -
PLIPA2A181pp: Phospholipase A2 (phosphatidate, n-C18:1) (periplasm) | H2O + 1,2-dioctadec-11-enoyl-sn-glycerol 3-phosphate => 1-octadec-11-enoyl-sn-glycerol 3-phosphate + H+ + Octadecenoate (n-C18:1) | periplasm | - | - | -
LPLIPAL1A181pp: Lysophospholipase L1 (2-acylglycerophosphotidate, n-C18:1) (periplasm) | 1-octadec-11-enoyl-sn-glycerol 3-phosphate + H2O => Glycerol 3-phosphate + H+ + Octadecenoate (n-C18:1) | periplasm | - | WP_068315264.1 | -
PLIPA2G181pp: Phospholipase A2 (phosphatidylglycerol, n-C18:1) (periplasm) | H2O + Phosphatidylglycerol (dioctadec-11-enoyl, n-C18:1) => 1-Acyl-sn-glycero-3-phosphoglycerol (n-C18:1) + H+ + Octadecenoate (n-C18:1) | periplasm | - | - | -
LPLIPAL1G181pp: Lysophospholipase L1 (2-acylglycerophosphoglycerol, n-C18:1) (periplasm) | 1-Acyl-sn-glycero-3-phosphoglycerol (n-C18:1) + H2O => Glycerophosphoglycerol + H+ + Octadecenoate (n-C18:1) | periplasm | - | WP_068315264.1 | -
PGPP140pp: Phosphatidylglycerol phosphate phosphatase (periplasm, n-C14:0) | H2O + Phosphatidylglycerophosphate (ditetradecanoyl, n-C14:0) => Phosphatidylglycerol (ditetradecanoyl, n-C14:0) + Phosphate | periplasm | - | WP_068309797.1 | -
PGPP141pp: Phosphatidylglycerol phosphate phosphatase (periplasm, n-C14:1) | H2O + Phosphatidylglycerophosphate (ditetradec-7-enoyl, n-C14:1) => Phosphatidylglycerol (ditetradec-7-enoyl, n-C14:1) + Phosphate | periplasm | - | WP_068309797.1 | -
PGPP160pp: Phosphatidylglycerol phosphate phosphatase (periplasm, n-C16:0) | H2O + Phosphatidylglycerophosphate (dihexadecanoyl, n-C16:0) => Phosphatidylglycerol (dihexadecanoyl, n-C16:0) + Phosphate | periplasm | 3.1.3.27 | WP_068309797.1 | -
PGPP161pp: Phosphatidylglycerol phosphate phosphatase (periplasm, n-C16:1) | H2O + Phosphatidylglycerophosphate (dihexadec-9-enoyl, n-C16:1) => Phosphatidylglycerol (dihexadec-9-enoyl, n-C16:1) + Phosphate | periplasm | 3.1.3.27 | WP_068309797.1 | -
PGPP180pp: Phosphatidylglycerol phosphate phosphatase (periplasm, n-C18:0) | H2O + Phosphatidylglycerophosphate (dioctadecanoyl, n-C18:0) => Phosphatidylglycerol (dioctadecanoyl, n-C18:0) + Phosphate | periplasm | 3.1.3.27 | WP_068309797.1 | -
PGPP181pp: Phosphatidylglycerol phosphate phosphatase (periplasm, n-C18:1) | H2O + Phosphatidylglycerophosphate (dioctadec-11-enoyl, n-C18:1) => Phosphatidylglycerol (dioctadec-11-enoyl, n-C18:1) + Phosphate | periplasm | 3.1.3.27 | WP_068309797.1 | -
PLIPA1E140pp: Phospholipase A1 (phosphatidylethanolamine, n-C14:0) (periplasm) | H2O + Phosphatidylethanolamine (ditetradecanoyl, n-C14:0) => 2-Acyl-sn-glycero-3-phosphoethanolamine (n-C14:0) + H+ + Tetradecanoate (n-C14:0) | periplasm | - | - | -
PLIPA1E161pp: Phospholipase A1 (phosphatidylethanolamine, n-C16:1) (periplasm) | H2O + Phosphatidylethanolamine (dihexadec-9enoyl, n-C16:1) => 2-Acyl-sn-glycero-3-phosphoethanolamine (n-C16:1) + H+ + Hexadecenoate (n-C16:1) | periplasm | - | - | -
PLIPA1E181pp: Phospholipase A1 (phosphatidylethanolamine, n-C18:1) (periplasm) | H2O + Phosphatidylethanolamine (dioctadec-11-enoyl, n-C18:1) => 2-Acyl-sn-glycero-3-phosphoethanolamine (n-C18:1) + H+ + Octadecenoate (n-C18:1) | periplasm | - | - | -
PLIPA2E120pp: Phospholipase A2 (phosphatidylethanolamine, n-C12:0) (periplasm) | H2O + Phosphatidylethanolamine (didodecanoyl, n-C12:0) => 1-Acyl-sn-glycero-3-phosphoethanolamine (n-C12:0) + Dodecanoate (n-C12:0) + H+ | periplasm | - | - | -
LPLIPAL1E120pp: Lysophospholipase L1 (2-acylglycerophosphoethanolamine, n-C12:0) (periplasm) | 1-Acyl-sn-glycero-3-phosphoethanolamine (n-C12:0) + H2O => Dodecanoate (n-C12:0) + Sn-Glycero-3-phosphoethanolamine + H+ | periplasm | - | WP_068315264.1 | -
GPDDA2pp: Glycerophosphodiester phosphodiesterase (Glycerophosphoethanolamine) | Sn-Glycero-3-phosphoethanolamine + H2O => Ethanolamine + Glycerol 3-phosphate + H+ | periplasm | 3.1.4.46 | WP_068310440.1 | -
PLIPA2E160pp: Phospholipase A2 (phosphatidylethanolamine, n-C16:0) (periplasm) | H2O + Phosphatidylethanolamine (dihexadecanoyl, n-C16:0) => 1-Acyl-sn-glycero-3-phosphoethanolamine (n-C16:0) + H+ + Hexadecanoate (n-C16:0) | periplasm | - | - | -
LPLIPAL1E160pp: Lysophospholipase L1 (2-acylglycerophosphoethanolamine, n-C16:0) (periplasm) | 1-Acyl-sn-glycero-3-phosphoethanolamine (n-C16:0) + H2O => Sn-Glycero-3-phosphoethanolamine + H+ + Hexadecanoate (n-C16:0) | periplasm | - | WP_068315264.1 | -
PLIPA2E180pp: Phospholipase A2 (phosphatidylethanolamine, n-C18:0) (periplasm) | H2O + Phosphatidylethanolamine (dioctadecanoyl, n-C18:0) => 1-Acyl-sn-glycero-3-phosphoethanolamine (n-C18:0) + H+ + Octadecanoate (n-C18:0) | periplasm | - | - | -
LPLIPAL1E180pp: Lysophospholipase L1 (2-acylglycerophosphoethanolamine, n-C18:0) (periplasm) | 1-Acyl-sn-glycero-3-phosphoethanolamine (n-C18:0) + H2O => Sn-Glycero-3-phosphoethanolamine + H+ + Octadecanoate (n-C18:0) | periplasm | - | WP_068315264.1 | -